Organism: Homo sapiens
Evidence: text mining, prediction, high-throughput screens or automatic expansion of pathway diagrams; not curated as such by hand

Text-mined or predicted regulation:
Transcription factors without a cited paper, each regulates transcription of [this gene product]: CEBPA, CTCF, EGR1, ESR1, ETS1, FOS, HNF4A, PRDM14, SOX2, STAT1, ZNF263 [PAZAR, DoRothEA confidence D]; E2F4 [JASPAR, PAZAR, DoRothEA confidence C]; EHF, ZBTB11 [ReMap, DoRothEA confidence D]

Target: STARD3
Identifier: Q14849
Protein name: StAR-related lipid transfer protein 3